One subsystem of AGORA2 Rhodococcus erythropolis BG43, a genome-scale metabolic model of Rhodococcus erythropolis BG43, version 2.01: 11 reactions and 14 genes.

reaction | equation | compartment | EC | gene rule | PMID
Myo-inositol-1-phosphate isomerase | 1D-myo-inositol 1-phosphate(2-) <=> D-Glucose 6-phosphate | cytosol | 5.5.1.4 | Rhodococcus_erythropolis_BG43__.RAST.CDS.5836 | -
Myo-Inositol 1-Phosphatase | H2O + 1D-myo-inositol 1-phosphate(2-) => myo-inositol + phosphate | cytosol | 3.1.3.25 | Rhodococcus_erythropolis_BG43__.RAST.CDS.2718 | -
inositol 2 dehydrogenase | myo-inositol + NAD+ => 2-Inosose + H+ + NADH | cytosol | 1.1.1.18 | Rhodococcus_erythropolis_BG43__.RAST.CDS.908 or Rhodococcus_erythropolis_BG43__.RAST.CDS.2056 or Rhodococcus_erythropolis_BG43__.RAST.CDS.2065 or Rhodococcus_erythropolis_BG43__.RAST.CDS.2049 or Rhodococcus_erythropolis_BG43__.RAST.CDS.2062 or Rhodococcus_erythropolis_BG43__.RAST.CDS.2072 | -
2-Inosose dehydratase | 2-Inosose => D-2,3-Diketo 4-deoxy-epi-inositol + H2O | cytosol | 4.2.1.44 | Rhodococcus_erythropolis_BG43__.RAST.CDS.2071 or Rhodococcus_erythropolis_BG43__.RAST.CDS.2050 | -
D-2,3-Diketo 4-deoxy-epi-inositol dehydratase | D-2,3-Diketo 4-deoxy-epi-inositol + H2O => 2-deoxy-5-keto-D-gluconic acid + H+ | cytosol | 3.7.1 | Rhodococcus_erythropolis_BG43__.RAST.CDS.2051 | -
5-deoxy-glucuronate isomerase (EC 5.3.1.-) | 5-Deoxy glucuronic acid <=> 2-deoxy-5-keto-D-gluconic acid | cytosol | 5.3.1.30 | Rhodococcus_erythropolis_BG43__.RAST.CDS.2052 | -
2-Deoxy-5-Keto-D-gluconate kinase | ATP + 2-deoxy-5-keto-D-gluconic acid => ADP + 6-phosphonato-5-dehydro-2-deoxy-D-gluconate(3-) + H+ | cytosol | 2.7.1.92 | Rhodococcus_erythropolis_BG43__.RAST.CDS.2054 and Rhodococcus_erythropolis_BG43__.RAST.CDS.2052 | -
2-Deoxy-5-keto-D-gluconate 6-phosphate aldolase | 6-phosphonato-5-dehydro-2-deoxy-D-gluconate(3-) => Dihydroxyacetone phosphate + 3-oxopropanoate | cytosol | 4.1.2.29 | Rhodococcus_erythropolis_BG43__.RAST.CDS.2053 | -
D-2,3-Dikety 4-deoxy-epi-inisitol dehydratase | D-2,3-Diketo 4-deoxy-epi-inositol + H2O => 5-Deoxy glucuronic acid + H+ | cytosol | 3.7.1.22 | Rhodococcus_erythropolis_BG43__.RAST.CDS.2051 | -
Myo-Inositol 3-Phosphatase | H2O + 1D-myo-inositol 3-phosphate(2-) => myo-inositol + phosphate | cytosol | 3.1.3.25 | Rhodococcus_erythropolis_BG43__.RAST.CDS.2718 | -
Myo-Inositol 4-Phosphatase | H2O + 1D-myo-inositol 4-phosphate(2-) => myo-inositol + phosphate | cytosol | 3.1.3.25 | Rhodococcus_erythropolis_BG43__.RAST.CDS.2718 | -

Subsystem: Inositol phosphate metabolism